EMBL GEMs Salinicoccus luteus DSM 17002: Histidine metabolism
Organism: Salinicoccus luteus DSM 17002
15 reactions and 15 genes.
The model file names no subsystems; reactions are grouped by the subsystem or pathway that their identifiers have in BiGG, VMH, KEGG or MetaCyc, so a group may be only a fragment of its pathway.

- Allantoate + H2O <-> (-)-Ureidoglycolate + Urea in the cytosol. Allantoate amidinohydrolase  reversible (EC 3.5.3.4), encoded by WP_031546514.1.
- ATP + Alpha-D-Ribose 5-phosphate <-> AMP + H+ + 5-Phospho-alpha-D-ribose 1-diphosphate in the cytosol. Phosphoribosylpyrophosphate synthetase (EC 2.7.6.1), encoded by WP_031547699.1.
- ATP + 5-Phospho-alpha-D-ribose 1-diphosphate -> Diphosphate + 1-(5-Phosphoribosyl)-ATP in the cytosol. ATP phosphoribosyltransferase (EC 2.4.2.17), encoded by WP_031545983.1.
- H2O + 1-(5-Phosphoribosyl)-ATP -> H+ + Diphosphate + 1-(5-Phosphoribosyl)-AMP in the cytosol. Phosphoribosyl-ATP pyrophosphatase (EC 3.6.1.31), encoded by WP_031545998.1.
- H2O + 1-(5-Phosphoribosyl)-AMP -> 1-(5-Phosphoribosyl)-5-[(5-phosphoribosylamino)methylideneamino]imidazole-4-carboxamide in the cytosol. Phosphoribosyl-AMP cyclohydrolase (EC 3.5.4.19), encoded by WP_031545998.1.
- 1-(5-Phosphoribosyl)-5-[(5-phosphoribosylamino)methylideneamino]imidazole-4-carboxamide <-> 5-[(5-phospho-1-deoxyribulos-1-ylamino)methylideneamino]-1-(5-phosphoribosyl)imidazole-4-carboxamide in the cytosol. 1-(5-phosphoribosyl)-5-[(5-phosphoribosylamino)methylideneamino)imidazole-4-carboxamide isomerase (EC 5.3.1.16), encoded by WP_031545992.1.
- L-Glutamine + 5-[(5-phospho-1-deoxyribulos-1-ylamino)methylideneamino]-1-(5-phosphoribosyl)imidazole-4-carboxamide -> 5-Amino-1-(5-Phospho-D-ribosyl)imidazole-4-carboxamide + D-erythro-1-(Imidazol-4-yl)glycerol 3-phosphate + L-Glutamate + H+ in the cytosol. Imidazole-glycerol-3-phosphate synthase (EC 4.1.3.-), encoded by WP_031545990.1 and WP_031545995.1.
- D-erythro-1-(Imidazol-4-yl)glycerol 3-phosphate -> H2O + 3-(Imidazol-4-yl)-2-oxopropyl phosphate in the cytosol. Imidazoleglycerol-phosphate dehydratase (EC 4.2.1.19), encoded by WP_031545988.1.
- L-Glutamate + 3-(Imidazol-4-yl)-2-oxopropyl phosphate -> 2-Oxoglutarate + L-Histidinol phosphate in the cytosol. Histidinol-phosphate transaminase (EC 2.6.1.9), encoded by WP_037341722.1.
- H2O + L-Histidinol phosphate -> L-Histidinol + Phosphate in the cytosol. Histidinol-phosphatase (EC 3.1.3.15), encoded by WP_031547146.1.
- H2O + L-Histidinol + 2 NAD+ -> 3 H+ + L-Histidine + 2 NADH in the cytosol. Histidinol dehydrogenase (EC 1.1.1.23), encoded by WP_031545984.1.
- L-Histidine -> Ammonium + Urocanate in the cytosol. Histidase r (EC 4.3.1.3), encoded by WP_031546783.1.
- H2O + Urocanate -> 4-Imidazolone-5-propanoate in the cytosol. Urocanase (EC 4.2.1.49), encoded by WP_031546785.1.
- H2O + 4-Imidazolone-5-propanoate -> H+ + N-Formimidoyl-L-glutamate in the cytosol. Imidazolonepropionase (EC 3.5.2.7), encoded by WP_031546787.1.
- H+ + H2O + N-Formimidoyl-L-glutamate -> L-Glutamate + Formamide in the cytosol. Formimidoylglutamase (EC 3.5.3.8), encoded by WP_031548314.1.

Genes: WP_031546514.1, WP_031545983.1, WP_031548314.1, WP_031546783.1, WP_031545984.1, WP_031547146.1, WP_037341722.1, WP_031545990.1, WP_031545995.1, WP_031545988.1, WP_031546787.1, WP_031545998.1, WP_031545992.1, WP_031547699.1, WP_031546785.1